MapMan bin: Lipid metabolism > phytosterol biosynthesis > phytosterol C4-demethylation complex > sterone ketoreductase component SKR
Species: Chenopodium quinoa
Database: MapMan bin assignment (PLAZA 5.0)
Identifier: 5.5.2.4
Parent bin: Lipid metabolism > phytosterol biosynthesis > phytosterol C4-demethylation complex

Genes assigned to this bin (7):
- AUR62032682
- AUR62026091
- AUR62032065
- AUR62032675
- AUR62032068
- AUR62032066
- LOC110707542 (NADPH-dependent aldehyde reductase-like protein, chloroplastic)
